Pathway: Naphthalene degradation - Treponema ruminis
KEGG pathway tri00626
Organism: Treponema ruminis (Prokaryotes > Bacteria > Spirochaetota > Treponema)
Genes are placed on KEGG's reference pathway by orthology. The organism may not use every step.
Class: Metabolism > Xenobiotics biodegradation and metabolism

Reactions
1-Hydroxymethylnaphthalene => 1-Naphthaldehyde. 1-Hydroxymethylnaphthalene + NAD+ <=> 1-Naphthaldehyde + NADH + H+ (R06917, EC 1.1.1.1). Catalysed by acetaldehyde dehydrogenase / alcohol dehydrogenase: DYE50_11600.
(2-Naphthyl)methanol => 2-Naphthaldehyde. (2-Naphthyl)methanol + NAD+ <=> 2-Naphthaldehyde + NADH + H+ (R06927, EC 1.1.1.1). Catalysed by acetaldehyde dehydrogenase / alcohol dehydrogenase: DYE50_11600.
